Organism: Oropetium thomaeum
Source: PlantRegMap
Method: promoter scan with the factor's binding motif, no further support

Genes with the motif in their promoter (84):
Oropetium_20150105_00018, Oropetium_20150105_00351, Oropetium_20150105_00381, Oropetium_20150105_00587, Oropetium_20150105_01612, Oropetium_20150105_02013, Oropetium_20150105_02521, Oropetium_20150105_02656, Oropetium_20150105_03181, Oropetium_20150105_03698, Oropetium_20150105_04741, Oropetium_20150105_04795, Oropetium_20150105_04799, Oropetium_20150105_05293, Oropetium_20150105_05352, Oropetium_20150105_05565, Oropetium_20150105_05589, Oropetium_20150105_05960, Oropetium_20150105_06296, Oropetium_20150105_06997, Oropetium_20150105_07061, Oropetium_20150105_07566, Oropetium_20150105_08098, Oropetium_20150105_09058, Oropetium_20150105_09454,
Oropetium_20150105_09594, Oropetium_20150105_09860, Oropetium_20150105_10073, Oropetium_20150105_10418, Oropetium_20150105_10776, Oropetium_20150105_11024, Oropetium_20150105_11025, Oropetium_20150105_11242, Oropetium_20150105_11244, Oropetium_20150105_11894, Oropetium_20150105_12198, Oropetium_20150105_12286, Oropetium_20150105_12662, Oropetium_20150105_12679, Oropetium_20150105_12686, Oropetium_20150105_12976, Oropetium_20150105_12978, Oropetium_20150105_13832, Oropetium_20150105_14297, Oropetium_20150105_15570, Oropetium_20150105_15981, Oropetium_20150105_16358, Oropetium_20150105_16469, Oropetium_20150105_16477, Oropetium_20150105_16539,
Oropetium_20150105_16973, Oropetium_20150105_17131, Oropetium_20150105_17603, Oropetium_20150105_17966, Oropetium_20150105_18125, Oropetium_20150105_19168, Oropetium_20150105_19520, Oropetium_20150105_20206, Oropetium_20150105_20547, Oropetium_20150105_20746, Oropetium_20150105_20977, Oropetium_20150105_21977, Oropetium_20150105_21982, Oropetium_20150105_22066, Oropetium_20150105_22432, Oropetium_20150105_22729, Oropetium_20150105_22750, Oropetium_20150105_22759, Oropetium_20150105_22927, Oropetium_20150105_23047, Oropetium_20150105_23203, Oropetium_20150105_24049, Oropetium_20150105_24319, Oropetium_20150105_24425, Oropetium_20150105_24457,
Oropetium_20150105_25449, Oropetium_20150105_26014, Oropetium_20150105_26524, Oropetium_20150105_26865, Oropetium_20150105_27481, Oropetium_20150105_27954, Oropetium_20150105_28275, Oropetium_20150105_28302, Oropetium_20150105_28361

Regulon: Oropetium_20150105_18426 targets
